Organism: Homo sapiens
Evidence: text mining, prediction, high-throughput screens or automatic expansion of pathway diagrams; not curated as such by hand

Text-mined or predicted regulation:
1. Transcription factors without a cited paper, each regulates transcription of [this gene product]: CEBPA, CTCF, E2F1, EGR1, ESR1, ETS1, FOXA1, GATA2, GATA3, HNF4A, MITF, STAT1, TAL1, TFAP2C [PAZAR, DoRothEA confidence D]; ELF3, FOSL1, HMBOX1, HOXA9, IKZF1, JUN, JUNB, JUND, KLF3, KLF6, MAFB, MAFG, MEIS1, MEIS2, NR2F2, PBX2, PDX1, PKNOX1, PPARG, RUNX2, RXRA, SIX2, SMAD3, SOX6, STAT2, TCF4, TCF7L2, TEAD1, ZNF92 [ReMap, DoRothEA confidence D]; FOS [PAZAR, ReMap, DoRothEA confidence B]; HNF1B [JASPAR, ReMap, DoRothEA confidence C]

Intercellular roles and location: intracellular, transmembrane, transmembrane predicted

Target: ATP6AP1L
Identifier: Q52LC2
Protein name: V-type proton ATPase subunit S1-like protein